Coenzyme F420 biosynthesis in Mycolicibacterium aromaticivorans JS19b1 = JCM 16368

Class: Cofactor biosynthesis. Proteins placed by automatic annotation (unreviewed entries).

Member: phosphoenolpyruvate guanylyltransferase (EC 2.7.7.105). Genes: fbiD (Y900_003750, A0A064CBR9)
  phosphoenolpyruvate + GTP + H(+) = enolpyruvoyl-2-diphospho-5'-guanosine + diphosphate [RHEA:30519]
